MapMan bin: Coenzyme metabolism > molybdenum cofactor biosynthesis > precursor Z biosynthesis
Species: Zea mays
Database: MapMan bin assignment (MapMan store resource 537)
Identifier: 7.1.1
Parent bin: Coenzyme metabolism > molybdenum cofactor biosynthesis
Child terms with annotated genes: Coenzyme metabolism > molybdenum cofactor biosynthesis > precursor Z biosynthesis > cyclic pyranopterin monophosphate synthase (CNX2) (1); Coenzyme metabolism > molybdenum cofactor biosynthesis > precursor Z biosynthesis > accessory protein (CNX3) (1)

Coenzyme metabolism > molybdenum cofactor biosynthesis > precursor Z biosynthesis > cyclic pyranopterin monophosphate synthase (CNX2) (1):
LOC100272516

Coenzyme metabolism > molybdenum cofactor biosynthesis > precursor Z biosynthesis > accessory protein (CNX3) (1):
- LOC100282527 (molybdopterin biosynthesis CNX3 protein)
